Organism: Tenderia electrophaga (SeqCode). Proteins placed by automatic annotation (unreviewed entries).

Sub-pathway: 2-oxobutanoate from L-threonine
Step 1 of 1: threonine ammonia-lyase (EC 4.3.1.19). Genes: ilvA (Tel_01740, A0A0S2T9X2)
  L-threonine = 2-oxobutanoate + NH4(+) [RHEA:22108]

Sub-pathway: L-isoleucine from 2-oxobutanoate
Step 1 of 4: acetolactate synthase (EC 2.2.1.6). Genes: Tel_09955 (A0A0S2TE55), Tel_09960 (A0A0S2TI22)
  2 pyruvate + H(+) = (2S)-2-acetolactate + CO2 [RHEA:25249]
Step 2 of 4: ketol-acid reductoisomerase (NADP(+)) (EC 1.1.1.86); ketol-acid reductoisomerase [NAD(P)(+)] (EC 1.1.1.383). Genes: ilvC (Tel_09950, A0A0S2TE51)
  (2R)-2,3-dihydroxy-3-methylbutanoate + NADP(+) = (2S)-2-acetolactate + NADPH + H(+) [RHEA:22068]
  (2R,3R)-2,3-dihydroxy-3-methylpentanoate + NADP(+) = (S)-2-ethyl-2-hydroxy-3-oxobutanoate + NADPH + H(+) [RHEA:13493]
Step 3 of 4: dihydroxy-acid dehydratase (EC 4.2.1.9). Genes: ilvD (Tel_03940, A0A0S2TB25)
  (2R)-2,3-dihydroxy-3-methylbutanoate = 3-methyl-2-oxobutanoate + H2O [RHEA:24809]
  (2R,3R)-2,3-dihydroxy-3-methylpentanoate = (S)-3-methyl-2-oxopentanoate + H2O [RHEA:27694]
Step 4 of 4: branched-chain-amino-acid transaminase (EC 2.6.1.42). Genes: ilvE (Tel_02835, A0A0S2TAI6)
  L-valine + 2-oxoglutarate = 3-methyl-2-oxobutanoate + L-glutamate [RHEA:24813]
  L-isoleucine + 2-oxoglutarate = (S)-3-methyl-2-oxopentanoate + L-glutamate [RHEA:24801]
  L-leucine + 2-oxoglutarate = 4-methyl-2-oxopentanoate + L-glutamate [RHEA:18321]

Pathway: L-isoleucine biosynthesis (amino-acid biosynthesis) in Tenderia electrophaga (SeqCode).
